Organism: Cupriavidus basilensis. Proteins placed by automatic annotation (unreviewed entries).

Member: trehalose-phosphatase (EC 3.1.3.12). Genes: RR42_m0477 (A0A0C4Y4M8)
  alpha,alpha-trehalose 6-phosphate + H2O = alpha,alpha-trehalose + phosphate [RHEA:23420]

Pathway: trehalose biosynthesis (glycan biosynthesis) in Cupriavidus basilensis.
